Integrated stress response (ISR) signaling pathway - Montipora foliosa
KEGG pathway mfoo04156
Organism: Montipora foliosa (Eukaryotes > Animals > other Eumetazoa > Cnidarians)
Derived from the reference map by orthology, which does not show that the pathway is active here.
Only part of this genome's gene assignments is listed here.
Class: Cellular Processes > Cell growth and death

## Genes
* 137974885: translation initiation factor 2 subunit 1 [K03237]
* 137992137: translation initiation factor 2 subunit 2 [K03238]
* 137977782: translation initiation factor eIF-2B subunit alpha [K03239]
* 138008394: translation initiation factor eIF-2B subunit epsilon [K03240]
* 137974374: translation initiation factor eIF-2B subunit gamma [K03241]
* 137996555: translation initiation factor 2 subunit 3 [K03242]
* 138002939: translation initiation factor eIF-2B subunit delta [K03680]
* 137973505: translation initiation factor eIF-2B subunit beta [K03754]
* 138006383: molecular chaperone DnaK [K04043]
* 138012504: chaperonin GroEL [K04077; EC 5.6.1.7]
* 137978537: molecular chaperone HtpG [K04079]
* 137970419: serine\/threonine-protein phosphatase PP1-beta-like [K06269; EC 3.1.3.16]
* 137975451: serine\/threonine-protein phosphatase PP1-gamma catalytic subunit A [K06269; EC 3.1.3.16]
* 137975486: serine\/threonine-protein phosphatase PP1-gamma catalytic subunit A [K06269; EC 3.1.3.16]
* 137978469: serine\/threonine-protein phosphatase PP1-beta catalytic subunit-like isoform X1 [K06269; EC 3.1.3.16]
* 137980070: serine\/threonine-protein phosphatase PP1-beta catalytic subunit isoform X1 [K06269; EC 3.1.3.16]
* 137998072: serine/threonine-protein kinase mTOR [K07203; EC 2.7.11.1]
* 137970084: regulatory associated protein of mTOR [K07204]
* 137980360: glutathione-specific gamma-glutamylcyclotransferase [K07232; EC 4.3.2.7]
* 137970933: target of rapamycin complex subunit LST8 [K08266]
* 137994272: gamma-aminobutyric acid receptor-associated protein-like 2 [K08341]
* 137998091: gamma-aminobutyric acid receptor-associated protein [K08341]
* 137992798: ATP-dependent Lon protease [K08675; EC 3.4.21.53]
* 138006460: eukaryotic translation initiation factor 2-alpha kinase 3 [K08860; EC 2.7.11.1]
* 137992921: endoplasmic reticulum chaperone BiP [K09490; EC 5.6.1.10]
* 137969672: telomere length regulation protein [K11137]
* 137995554: eukaryotic translation initiation factor 2-alpha kinase 1 [K16194; EC 2.7.11.1]
* 137984310: eukaryotic translation initiation factor 2-alpha kinase 4 [K16196; EC 2.7.11.1]
* 138013085: growth factor receptor-bound protein 10 [K20064]
* 137976406: DEP domain-containing mTOR-interacting protein [K20402]
* 138006950: TELO2-interacting protein 1 [K20403]
* 137977700: coiled-coil-helix-coiled-coil-helix domain-containing protein 2 [K22758]
* 137973267: metalloendopeptidase OMA1, mitochondrial [K23010; EC 3.4.24.-]
